Cell cycle

Organism: Brassica napus
Source: Plant Reactome R-BNA-9640670; GO: cell cycle (GO:0007049)

Inferred computationally, by protein orthology, from the curated rice pathway; names of forms and residue numbers follow that pathway's proteins.

Part of: Cellular processes
Sub-pathways:
- Mitosis

Members (sub-pathways included) (198): GSBRNA2T00000737001, GSBRNA2T00001338001, GSBRNA2T00001916001, GSBRNA2T00007396001, GSBRNA2T00009464001, GSBRNA2T00012623001, GSBRNA2T00012627001, GSBRNA2T00013801001, GSBRNA2T00014588001, GSBRNA2T00016221001, GSBRNA2T00017753001, GSBRNA2T00019332001, GSBRNA2T00019375001, GSBRNA2T00020010001, GSBRNA2T00021568001, GSBRNA2T00022294001, GSBRNA2T00022539001, GSBRNA2T00022591001, GSBRNA2T00024840001, GSBRNA2T00024867001, GSBRNA2T00024868001, GSBRNA2T00025446001, GSBRNA2T00027911001, GSBRNA2T00028225001, GSBRNA2T00028851001, GSBRNA2T00030601001, GSBRNA2T00030790001, GSBRNA2T00032090001, GSBRNA2T00032100001, GSBRNA2T00032375001, GSBRNA2T00032875001, GSBRNA2T00041200001, GSBRNA2T00047255001, GSBRNA2T00049727001, GSBRNA2T00053477001, GSBRNA2T00055795001, GSBRNA2T00059631001, GSBRNA2T00059834001, GSBRNA2T00061980001, GSBRNA2T00063471001, GSBRNA2T00063549001, GSBRNA2T00063884001, GSBRNA2T00064207001, GSBRNA2T00064301001, GSBRNA2T00064773001, GSBRNA2T00066365001, GSBRNA2T00069199001, GSBRNA2T00069548001, GSBRNA2T00069604001, GSBRNA2T00070428001, GSBRNA2T00071934001, GSBRNA2T00072115001, GSBRNA2T00074322001, GSBRNA2T00077252001, GSBRNA2T00078188001, GSBRNA2T00079303001, GSBRNA2T00083988001, GSBRNA2T00084256001, GSBRNA2T00084686001, GSBRNA2T00084867001, GSBRNA2T00090643001, GSBRNA2T00091863001, GSBRNA2T00092557001, GSBRNA2T00093510001, GSBRNA2T00098847001, GSBRNA2T00099286001, GSBRNA2T00100509001, GSBRNA2T00100625001, GSBRNA2T00102775001, GSBRNA2T00103440001, GSBRNA2T00103909001, GSBRNA2T00107793001, GSBRNA2T00112439001, GSBRNA2T00113328001, GSBRNA2T00113583001, GSBRNA2T00116957001, GSBRNA2T00117117001, GSBRNA2T00119263001, GSBRNA2T00120171001, GSBRNA2T00120515001, GSBRNA2T00121292001, GSBRNA2T00121668001, GSBRNA2T00122168001, GSBRNA2T00122224001, GSBRNA2T00122262001, GSBRNA2T00122870001, GSBRNA2T00123169001, GSBRNA2T00123437001, GSBRNA2T00124421001, GSBRNA2T00126016001, GSBRNA2T00126623001, GSBRNA2T00127442001, GSBRNA2T00128193001, GSBRNA2T00131349001, GSBRNA2T00131795001, GSBRNA2T00132443001, GSBRNA2T00133775001, GSBRNA2T00134805001, GSBRNA2T00136804001, GSBRNA2T00138535001, GSBRNA2T00138868001, GSBRNA2T00141685001, GSBRNA2T00141838001, GSBRNA2T00143066001, GSBRNA2T00144206001, GSBRNA2T00144364001, GSBRNA2T00144388001, GSBRNA2T00145886001, GSBRNA2T00146517001, GSBRNA2T00146776001, GSBRNA2T00147881001, GSBRNA2T00148871001, GSBRNA2T00149744001, GSBRNA2T00154124001, GSBRNA2T00155002001, GSBRNA2T00155866001, GSBRNA2T00156670001, LOC106346356, LOC106347378, LOC106347949, LOC106348689, LOC106348720, LOC106351903, LOC106352284, LOC106353083, LOC106353094, LOC106353904, LOC106360089, LOC106361804, LOC106362018, LOC106363979, LOC106365940, LOC106366066, LOC106366118, LOC106366793, LOC106370674, LOC106371990, LOC106375627, LOC106377140, LOC106380975, LOC106381587, LOC106382189, LOC106382430, LOC106382566, LOC106384991, LOC106386951, LOC106387649, LOC106388802, LOC106389427, LOC106389512, LOC106390877, LOC106391223, LOC106391817, LOC106391989, LOC106392198, LOC106392698, LOC106394545, LOC106396044, LOC106396996, LOC106399439, LOC106400756, LOC106402299, LOC106402828, LOC106403058, LOC106405783, LOC106407159, LOC106407275, LOC106409146, LOC106409485, LOC106426657, LOC106428132, LOC106428987, LOC106429437, LOC106429754, LOC106430464, LOC106430818, LOC106436587, LOC106436714, LOC106436793, LOC106438374, LOC106438575, LOC106438659, LOC106439842, LOC106441137, LOC106441955, LOC106444303, LOC106447406, LOC106447444, LOC106448018, LOC106449922, LOC106449932, LOC106450978, LOC106451515, LOC106451525, LOC106452394, LOC111200114, LOC111204455, LOC125574856